Pyruvate metabolism in Bacillus subtilis subsp subtilis str RO NN 1
Subsystem of AGORA2 Bacillus subtilis subsp subtilis str RO NN 1, a genome-scale metabolic model of Bacillus subtilis subsp subtilis str RO NN 1, version 2.01. It holds 16 reactions and 23 genes.

1. aldehyde dehydrogenase (aminoacetaldehyde, nad[c]), EC 1.2.1.3
   Aminoacetaldehyde + H2O + NAD+ <=> Glycine + 2 H+ + NADH  (cytosol)
   Genes: I33_RS19320 or I33_RS18355 or I33_RS18780 or I33_RS03885 or I33_RS10115

2. acetaldehyde dehydrogenase (acetylating), EC 1.2.1.10
   Acetaldehyde + CoA + NAD+ <=> Acetyl-CoA + H+ + NADH  (cytosol)

3. Acetyl-CoA:carbon-dioxide ligase (ADP-forming), EC 6.4.1.2
   Acetyl-CoA + Carboxybiotin-carboxyl-carrier protein => Holocarboxylase (biotin covalent bound to Lys residue of apoC) + Malonyl-CoA  (cytosol)
   Genes: (I33_RS11525 or I33_RS13855) and (I33_RS13850 or I33_RS11525)

4. phosphotransacetylase, EC 2.3.1.8
   Acetyl-CoA + phosphate <=> Acetyl phosphate + CoA  (cytosol)
   Genes: I33_RS18200

5. acetate kinase, EC 2.7.2.1
   Acetate + ATP <=> Acetyl phosphate + ADP  (cytosol)
   Genes: I33_RS13925

6. acylphosphatase (2), EC 3.6.1.7
   Acetyl phosphate + H2O => Acetate + H+ + phosphate  (cytosol)
   Genes: I33_RS04035

7. 2-Oxogluterate synthase, EC 1.2.4.2, 1.8.1.4, 2.3.1.61
   CO2 + NADH + Succinyl-CoA => 2-Oxoglutarate + CoA + NAD+  (cytosol)
   Genes: I33_RS10145 or I33_RS10140

8. alcohol dehydrogenase (glycerol), EC 1.1.1.1
   D-Glyceraldehyde + H+ + NADH <=> Glycerol + NAD+  (cytosol)
   Genes: I33_RS12730 or I33_RS12750 or I33_RS09640

9. alcohol dehydrogenase (butanol), EC 1.1.1.-
   butanol + NAD+ <=> Butanal + H+ + NADH  (cytosol)
   Genes: unknown gene and (I33_RS14995 or I33_RS15000)

10. Lactaldehyde Dehydrogenase, EC 1.2.1.22
   H2O + (S)-lactaldehyde + NAD+ => 2 H+ + L-lactate + NADH  (cytosol)
   Genes: I33_RS14905 and I33_RS14905

11. L-Lactate dehydrogenase, irreversible
   2 Ferricytochrome c + L-lactate => 2 Ferrocytochrome C + 2 H+ + Pyruvate  (cytosol)
   Genes: I33_RS01700

12. pyruvate oxidase, EC 1.2.2.2
   H2O + Pyruvate + Ubiquinone-8 => Acetate + CO2 + Ubiquinol-8  (cytosol)
   Genes: I33_RS02395

13. L-Lactate dehydrogenase (ubiquinone), EC 1.1.2.3
   L-lactate + Ubiquinone-8 => Pyruvate + Ubiquinol-8  (cytosol)
   Genes: I33_RS01700

14. L-Lactate dehydrogenase (menaquinone), EC 1.1.2.3
   L-lactate + Menaquinone 8 => Menaquinol 8 + Pyruvate  (cytosol)
   Genes: I33_RS01700

15. Malic Enzyme (NADP), EC 1.1.1.40
   L-malate + NADP+ => CO2 + NADPH + Pyruvate  (cytosol)
   Genes: I33_RS13860

16. Methylglyoxal Synthase, EC 4.2.3.3
   Dihydroxyacetone phosphate => methylglyoxal + phosphate  (cytosol)
   Genes: I33_RS10770